RNA processing > mRNA silencing > miRNA pathway > miRNA biogenesis > DCL1-HYL1 miRNA biogenesis complex > component TOUGH
Manihot esculenta, MapMan bin assignment (MapMan store resource 540)

Identifier: 16.5.2.1.1.4
Parent bin: RNA processing > mRNA silencing > miRNA pathway > miRNA biogenesis > DCL1-HYL1 miRNA biogenesis complex

Genes assigned to this bin (1):
- LOC110615179 (G patch domain-containing protein TGH)
